Organism: Novipirellula aureliae. Proteins placed by automatic annotation (unreviewed entries).

Sub-pathway: pyridoxal 5'-phosphate from pyridoxine 5'-phosphate
Step 1 of 1: pyridoxal 5'-phosphate synthase (EC 1.4.3.5). Genes: pdxH (Q31b_48880, A0A5C6DLC2)
  pyridoxine 5'-phosphate + O2 = pyridoxal 5'-phosphate + H2O2 [RHEA:15149]
  pyridoxamine 5'-phosphate + O2 + H2O = pyridoxal 5'-phosphate + H2O2 + NH4(+) [RHEA:15817]

Pathway: pyridoxal 5'-phosphate salvage (cofactor metabolism) in Novipirellula aureliae.
